Target: Klk13
Organism: Mus musculus (translated from human by orthology)
Evidence: text mining, prediction, high-throughput screens or automatic expansion of pathway diagrams; not curated as such by hand
Identifier: A0A0U1RNY1

Text-mined or predicted regulation:
1. Transcription factors without a cited paper, each regulates transcription of Klk13: Egr1, Esr1, Tfap2c [PAZAR, DoRothEA confidence D]; Foxa1 [ARACNe-GTEx, PAZAR, DoRothEA confidence D]; Gata3 [HOCOMOCO, PAZAR, DoRothEA confidence C]